Agmatine biosynthesis in Castanea mollissima

Class: Amine and polyamine biosynthesis. Proteins placed by automatic annotation (unreviewed entries).

Sub-pathway: agmatine from L-arginine
Step 1 of 1: arginine decarboxylase (EC 4.1.1.19). Genes: CMV_007165 (A0A8J4RVE6)
  L-arginine + H(+) = agmatine + CO2 [RHEA:17641]
